EMBL GEMs Saccharospirillum impatiens DSM 12546, a genome-scale metabolic model of Saccharospirillum impatiens DSM 12546: subsystems with one or two reactions
The model file names no subsystems; reactions are grouped by the subsystem or pathway that their identifiers have in BiGG, VMH, KEGG or MetaCyc, so a group may be only a fragment of its pathway.

- CoA + 3-Oxoadipyl-CoA → Acetyl-CoA + Succinyl-CoA in the cytosol. 3-oxoadipyl-CoA thiolase (EC 2.3.1.174), encoded by WP_028669553.1 or WP_028670365.1.
Subsystem: Benzoate degradation

- (S)-2-Acetolactate + H+ → CO2 + R Acetoin in the cytosol. Acetolactate decarboxylase (EC 4.1.1.5), no gene assigned.
Subsystem: Carbohydrate Metabolism

- CoA + H2O → 2 H+ + Pantetheine 4'-phosphate + Adenosine 3',5'-bisphosphate in the cytosol. Acyl Carrier Protein Synthase (EC 3.6.1.-), encoded by WP_051208429.1.
- D-4'-Phosphopantothenate + CTP + L-Cysteine → N-((R)-4-Phosphopantothenoyl)-L-cysteine + CDP + H+ + Phosphate in the cytosol. Phosphopantothenate-cysteine ligase (EC 6.3.2.5), encoded by WP_028670256.1.
Subsystem: Vitamins and Cofactor Biosynthesis

- ATP + CoA + Propionate (n-C3:0) → AMP + Propanoyl-CoA + Diphosphate in the cytosol. Acetyl-CoA synthase (propionate) (EC 6.2.1.17), encoded by WP_028669259.1 or WP_028671682.1 or WP_037339158.1.
- CoA + NAD+ + (S)-Methylmalonate semialdehyde → CO2 + NADH + Propanoyl-CoA in the cytosol. (S)-Methylmalonate semialdehyde:NAD+ oxidoreductase (CoA-propanoylating) (EC 1.2.1.27), encoded by WP_028671328.1 or WP_028672042.1.
Subsystem: Propanoate metabolism

- Acetyl phosphate + H2O → Acetate + H+ + Phosphate in the cytosol. Acylphosphatase (2) (EC 3.6.1.7), encoded by WP_028670110.1.
Subsystem: Pyruvate Met

- 5-amino-1-(5-phospho-D-ribosyl)imidazole + CO2 ⇌ 5-amino-1-(5-phospho-D-ribosyl)imidazole-4-carboxylate + H+ in the cytosol. Phosphoribosylaminoimidazole carboxylase (EC 4.1.1.21), encoded by WP_028670337.1 and WP_037338170.1.
Subsystem: IMP Biosynthesis

- L-Alanine + H2O + NAD+ → H+ + NADH + Ammonium + Pyruvate in the cytosol. L-alanine dehydrogenase (EC 1.4.1.1), encoded by WP_028672642.1.
- N2-Acetyl-L-ornithine + L-Glutamate ⇌ N-Acetyl-L-glutamate + Ornithine in the cytosol. Ornithine transacetylase (EC 2.3.1.35), encoded by WP_028669447.1 or WP_084649404.1.
Subsystem: Amino Acid Metabolism

- D-Glyceraldehyde + H+ + NADPH → Glycerol + NADP+ in the cytosol. Alcohol dehydrogenase  glycerol  NADP (EC 1.1.1.72), encoded by WP_028669809.1 or WP_028670307.1.
- D-Glyceraldehyde + H2O + NAD+ → (R)-Glycerate + 2 H+ + NADH in the cytosol. D-Glyceraldehyde dehydrogenase (EC 1.2.1.3), encoded by WP_028671207.1.
Subsystem: Glycerolipid metabolism

- Hydrogen peroxide + Methanol → Formaldehyde + 2 H2O in the cytosol. Peroxidase (multiple substrates) (EC 1.11.1.7), encoded by WP_028671592.1.
- Formaldehyde + H2O + NAD+ → Formate + 2 H+ + NADH in the cytosol. Aldehyde dehydrogenase  formaldehyde  NAD (EC 1.2.1.46), encoded by WP_028671207.1.
Subsystem: Redox Metabolism

- Chorismate + Ammonium → Anthranilate + H+ + H2O + Pyruvate in the cytosol. Anthranilate synthase 2 (EC 4.1.3.27), encoded by WP_028670993.1 and WP_028670994.1.
Subsystem: Phenylalanine, tyrosine and tryptophan biosynthesis

- Adenosine 5'-phosphosulfate + Reduced thioredoxin → AMP + 2 H+ + Sulfite + Oxidized thioredoxin in the cytosol. Adenosine 5'-phosphosulfate reductase; (EC 1.8.4.10), encoded by WP_028669989.1.
Subsystem: Sulfur metabolism

- Betaine aldehyde + H2O + NAD+ → Glycine betaine + 2 H+ + NADH in the cytosol. Betaine-aldehyde dehydrogenase (EC 1.2.1.8), encoded by WP_028670075.1 or WP_028671207.1 or WP_028672207.1.
- L-Serine → H+ + Pyruvate + Ammonia in the cytosol. SER AL (EC 4.3.1.19), encoded by WP_028671886.1.
Subsystem: Glycine, serine and threonine metabolism

- Betaine aldehyde + H2O + NADP+ → Glycine betaine + 2 H+ + NADPH in the cytosol. Betaine-aldehyde dehydrogenase (EC 1.2.1.8), encoded by WP_028670075.1 or WP_028672207.1.
- H2O + Choline sulfate → Choline + H+ + Sulfate in the cytosol. CHOLINE-SULFATASE-RXN (EC 3.1.6.6), encoded by WP_028672716.1.
Subsystem: Alternate Carbon and Nitrogen source, Amines and Polyamines Metabolism

- H2O + Cellobiose → 2 D-Glucose in the cytosol. Beta-glucosidase (EC 3.2.1.74), encoded by WP_084649157.1.
- H2O + Maltose → 2 D-Glucose in the cytosol. Alpha glucosidase (EC 3.2.1.20), encoded by WP_028671076.1 or WP_028672596.1 or WP_051207730.1.
Subsystem: Starch and sucrose metabolism

- Phosphate + Cellobiose ⇌ D-Glucose 1-phosphate + D-Glucose in the cytosol. Cellobiose phosphorylase (EC 2.4.1.20), encoded by WP_084649419.1.
Subsystem: Cellulose Metabolism

- Choline + NAD+ → Betaine aldehyde + H+ + NADH in the cytosol. Choline dehydrogenase (EC 1.1.1.1), encoded by WP_028670074.1 or WP_028671033.1.
- D-Alanine + H2O + O2 → Hydrogen peroxide + Ammonium + Pyruvate in the cytosol. D amino acid oxidase (EC 1.4.3.3), encoded by WP_051207868.1.
Subsystem: Other Amino Acid Metabolism

- ATP [cytosol] + H2O [cytosol] + Choline sulfate [periplasm] → ADP [cytosol] + H+ [cytosol] + Phosphate [cytosol] + Choline sulfate [cytosol]. Choline sulfate ABC transporter, no gene assigned.
- ATP [cytosol] + H2O [cytosol] + Urea [periplasm] → ADP [cytosol] + H+ [cytosol] + Phosphate [cytosol] + Urea [cytosol]. Urea transport via ABC system (periplasm), encoded by WP_028669696.1 and WP_028672214.1 and WP_028672216.1 and WP_028672217.1 and WP_028672218.1.
Subsystem: Transport, ABC system

- CMP + H+ + H2O → Ammonium + UMP in the cytosol. CMP deaminase (EC 3.5.4.12), encoded by WP_028670206.1.
Subsystem: Nucleotide Metabolism

- DCMP + H+ + H2O ⇌ DUMP + Ammonium in the cytosol. DCMP deaminase (EC 3.5.4.12), encoded by WP_028670206.1.
Subsystem: Pyrimidine metabolism

- 2-Dehydro-3-deoxy-D-gluconate [extracellular space] + H+ [extracellular space] ⇌ 2-Dehydro-3-deoxy-D-gluconate [cytosol] + H+ [cytosol]. 2-dehydro-3-deoxy-D-gluconate transport via proton symport, reversible, no gene assigned.
Subsystem: Secondary transporters

- GTP + 3 H2O → Formate + 2 H+ + Diphosphate + 2 5 Diamino 6 hydroxy 4 5 phosphoribosylamino pyrimidine in the cytosol. GTP cyclohydrolase II, encoded by WP_028670316.1 or WP_028670728.1 or WP_084649520.1.
- H+ + H2O + 2 5 Diamino 6 hydroxy 4 5 phosphoribosylamino pyrimidine → 5-Amino-6-(5'-phosphoribosylamino)uracil + Ammonium in the cytosol. Diaminohydroxyphosphoribosylaminopyrimidine deaminase, no gene assigned.
Subsystem: Riboflavin metabolism

- H+ + NADH + 6,7-Dihydrobiopterin → NAD+ + Tetrahydrobiopterin in the cytosol. 6,7-dihydropteridine reductase (EC 1.5.1.34), no gene assigned.
Subsystem: Tetrahydrobiopterin

- Dodecanoate (n-C12:0) + 3 H+ + Malonyl-CoA + 2 NADPH → CO2 + CoA + H2O + 2 NADP+ + Tetradecanoate (n-C14:0) in the cytosol. Fatty acid synthase  n C140 (EC 2.3.1.85), encoded by WP_028669503.1.
Subsystem: Fatty Acid Metabolism

- D-Fructose 1-phosphate ⇌ Dihydroxyacetone phosphate + D-Glyceraldehyde in the cytosol. D Fructose 1 phosphate D glyceraldehyde 3 phosphate lyase (EC 4.1.2.13), no gene assigned.
Subsystem: Fructose and mannose metabolism

- O2 + Taurine + Flavin mononucleotide reduced → FMN + H+ + H2O + Sulfite + Aminoacetaldehyde in the cytosol. FMN dependent monooxygenase  taurine, no gene assigned.
Subsystem: Phosphate and sulfur

- 2 Fe3+ [extracellular space] + Ubiquinol [cytosol] → 2 Fe2+ [extracellular space] + 2 H+ [extracellular space] + Ubiquinone [cytosol]. Quinon:iron(III) oxidoreductase, no gene assigned.
Subsystem: Energy Metabolism

- FMN + H+ + NADPH → NADP+ + Flavin mononucleotide reduced in the cytosol. FMN reductase  NADPH dependent, encoded by WP_028670652.1.
Subsystem: Membrane bioenergetics

- H+ + NADP+ + 2 Reduced ferredoxin ⇌ NADPH + 2 Oxidized ferredoxin in the cytosol. Ferredoxin---NADP+ reductase (EC 1.18.1.2), no gene assigned.
Subsystem: Photosynthesis

- 3 H2O + Beta-1,3/1,4-glucan (Barley, n=4, Glc beta1->3,4 Glc) → 4 D-Glucose in the cytosol. Glucan hydrolysis by beta-1,4- and beta-1,3 glucosidase, encoded by WP_084649157.1.
- 5 H2O + Beta-1,3/1,4-glucan (Barley, n=6, Glc beta1->3,4 Glc) → 6 D-Glucose in the cytosol. Glucan hydrolysis by beta-1,4- and beta-1,3 glucosidase, encoded by WP_084649157.1.
Subsystem: Glucan Metabolism

- 4-Aminobutanoate [cytosol] + L-Glutamate [extracellular space] ⇌ L-Glutamate [cytosol] + 4-Aminobutanoate [extracellular space]. 4-aminobutyrate/glutamate antiport, no gene assigned.
- H+ [extracellular space] + Phenylpropanoate [extracellular space] ⇌ H+ [cytosol] + Phenylpropanoate [cytosol]. 3-phenylpropionate transport via proton symport, reversible, encoded by WP_028672304.1.
Subsystem: Putative Transporters

- ATP + (R)-Glycerate → 3-Phospho-D-glycerate + ADP + H+ in the cytosol. Glycerate kinase (EC 2.7.1.31), encoded by WP_051207937.1.
Subsystem: Glyoxylate Metabolism

- Guanosine + H2O → Guanine + D-Ribose in the cytosol. Gnnuc (EC 3.2.2.8), encoded by WP_028671561.1.
Subsystem: Purine metabolism

- Hydroxymethylglutaryl CoA → Acetoacetate + Acetyl-CoA in the cytosol. Hydroxymethylglutaryl-CoA lyase (EC 4.1.3.4), encoded by WP_028670646.1.
Subsystem: Terpenoid backbone biosynthesis

- Potassium [cytosol] + H+ [extracellular space] → H+ [cytosol] + Potassium [extracellular space]. Potassium transport out via proton antiport, encoded by WP_028671330.1 or WP_028671778.1 or WP_028671779.1 or WP_051208071.1.
Subsystem: Channel-type facilitator

- H2O + Laminaribiose → 2 D-Glucose in the cytosol. Laminaribiase, encoded by WP_084649157.1.
Subsystem: Laminarine Metabolism

- 2-C-methyl-D-erythritol 2,4-cyclodiphosphate + H+ → 1-hydroxy-2-methyl-2-(E)-butenyl 4-diphosphate + H2O in the cytosol. 2C-methyl-D-erythritol 2,4 cyclodiphosphate dehydratase, encoded by WP_028671697.1.
Subsystem: Polyprenyl Metabolism

- CoA + NAD+ + Propanal ⇌ H+ + NADH + Propanoyl-CoA in the cytosol. Methylmalonate-semialdehyde dehydrogenase (propanol) (EC 1.2.1.87), encoded by WP_028672042.1.
Subsystem: 1 2 Propanediol Catabolism

- CoA + Malonate semialdehyde + NAD+ → Acetyl-CoA + CO2 + NADH in the cytosol. Methylmalonate-semialdehyde dehydrogenase (malonic semialdehyde) (EC 1.2.1.27), encoded by WP_028672042.1.
Subsystem: Inositol Metabolism

- H+ + Ammonia ⇌ Ammonium in the cytosol. Ammomnium proton dissociation, spontaneous (no gene).
Subsystem: Other

- ATP + H2O → ADP + H+ + Phosphate in the cytosol. Nucleoside-triphosphatase (ATP) (EC 3.6.4.9), encoded by WP_028669538.1 or WP_028670561.1 or WP_037336880.1.
- ATP + H2O → ADP + H+ + Phosphate in the cytosol. ATP maintenance requirement (EC 3.6.1.15, 3.6.1.3, 3.6.1.5), spontaneous (no gene).
Subsystem: Biomass and maintenance functions

- Nitrate + Reduced thioredoxin → H2O + Nitrite + Oxidized thioredoxin in the cytosol. NTRARz, encoded by WP_028669291.1.
Subsystem: Nitrite metabolism

- H+ + Pyruvate + Lipoamide → CO2 + S-Acetyldihydrolipoamide in the cytosol. Pyruvate dehydrogenase (lipoamide) (EC 1.2.4.1), encoded by WP_028670395.1.
- CoA + S-Acetyldihydrolipoamide ⇌ Acetyl-CoA + Dihydrolipoamide in the cytosol. Pyruvate dehydrogenase (dihydrolipoamide) reversible (EC 2.3.1.12), encoded by WP_028670650.1.
Subsystem: Gluconeogenesis

- O2 + L-Phenylalanine + Tetrahydrobiopterin → H2O + L-Tyrosine + 6,7-Dihydrobiopterin in the cytosol. L-Phenylalanine,tetrahydrobiopterin:oxygen oxidoreductase (4-hydroxylating) Phenylalanine, tyrosine and tryptophan biosynthesis EC:1.14.16.1, encoded by WP_028669631.1.
Subsystem: Homogentisate Pathway

- ATP + Diphosphate → ADP + Inorganic triphosphate in the cytosol. Polyphosphate kinase, encoded by WP_028670850.1 or WP_051207644.1.
- ATP + Phosphate → ADP + Diphosphate in the cytosol. Polyphosphate kinase, encoded by WP_051207644.1.
Subsystem: Respiration

- O2 + Pyridoxine → Hydrogen peroxide + Pyridoxal in the cytosol. Pyridoxine oxidase (EC 1.4.3.5), encoded by WP_028670239.1 or WP_051207425.1.
Subsystem: Vitamin B6 metabolism

- 2 Hydrogen peroxide + Pyridoxamine → 2 H2O + Ammonium + 0.5 O2 + Pyridoxal in the cytosol. Pyridoxal oxidase (EC 1.4.3.5), encoded by WP_028670239.1.
Subsystem: Pyridoxine Metabolism

- H2O + Raffinose → D-Fructose + Melibiose in the cytosol. Raffinose hydrolyzing enzyme (EC 3.2.1.26), encoded by WP_051208158.1.
Subsystem: Raffinose Metabolism

- H2O + Raffinose → D-Fructose + Melibiose in the periplasm. Raffinose hydrolase (EC 3.2.1.26), encoded by WP_051208158.1.
Subsystem: Alternate Carbon source

- ATP + H+ + Sulfate → Adenosine 5'-phosphosulfate + Diphosphate in the cytosol. Sulfate adenylyltransferase (EC 2.7.7.4), encoded by WP_028669356.1 and WP_028669357.1.
Subsystem: Nucleotides

- Pyruvate + L-Serine ⇌ L-Alanine + Hydroxypyruvate in the cytosol. Serine-pyruvate aminotransferase (EC 2.6.1.51), encoded by WP_037338467.1.
Subsystem: Alanine, aspartate and glutamate metabolism

- H+ + NADPH + Succinyl-CoA ⇌ CoA + NADP+ + Succinic semialdehyde in the cytosol. Succinyl-coA reductase (NADPH) (EC 1.2.1.76), encoded by WP_028671319.1.
Subsystem: Oxidoreduction of electron transfer metabolites

- ATP [cytosol] + H2O [cytosol] + Succinate [extracellular space] → ADP [cytosol] + H+ [cytosol] + Phosphate [cytosol] + Succinate [cytosol]. Succinate transport via ABC system, encoded by WP_028672707.1.
Subsystem: SUCC transport

- DTDP-L-rhamnose + NADP+ ⇌ DTDP-4-dehydro-6-deoxy-L-mannose + H+ + NADPH in the cytosol. DTDP-4-dehydrorhamnose reductase (EC 1.1.1.133), encoded by WP_051207125.1.
Subsystem: Lipopolysaccharide biosynthesis

- Hydrogen peroxide + Reduced thioredoxin → 2 H2O + Oxidized thioredoxin in the cytosol. Hydrogen peroxide reductase (thioredoxin) (EC 1.11.1.16), encoded by (WP_028670236.1 and WP_037337415.1) or (WP_037337415.1 and WP_084649298.1).
Subsystem: Cofactor and Prosthetic Group Metabolism

- ATP [cytosol] + H2O [cytosol] + L-Threonine [extracellular space] → ADP [cytosol] + H+ [cytosol] + Phosphate [cytosol] + L-Threonine [cytosol]. L-threonine transport via ABC system, encoded by (WP_028671710.1 and WP_028671843.1 and WP_028672256.1 and WP_028672712.1 and WP_051207234.1) or (WP_028672215.1 and WP_028672711.1 and WP_028672714.1 and WP_051207234.1 and WP_084649529.1).
Subsystem: ATP-driven transport

- 2-Oxoglutarate + L-Tryptophan ⇌ L-Glutamate + Indolepyruvate in the cytosol. Tryptophan transaminase (EC 2.6.1.27), encoded by WP_028671726.1 or WP_028672013.1 or WP_051207249.1 or WP_084649417.1.
Subsystem: Tryptophan metabolism

- 2 H+ + H2O + Urea → CO2 + 2 Ammonium in the cytosol. Urease (EC 3.5.1.5), encoded by WP_028672220.1 and WP_028672221.1 and WP_028672222.1.
Subsystem: UREA CYCLE

- 2 H2O + O2 + Urate → Allantoin + CO2 + Hydrogen peroxide in the cytosol. Uricase (EC 1.7.3.3), encoded by WP_028669326.1.
Subsystem: Nucleotides and nucleic acids

- 2 H2O + Xylotriose ⇌ 3 D-Xylose in the cytosol. Exo-xylosidase, encoded by WP_084649157.1.
- H2O + Xylobiose ⇌ 2 D-Xylose in the cytosol. Exo-xylosidase, encoded by WP_084649157.1.
Subsystem: Xylan Metabolism